Ptk2
Organism: Mus musculus (translated from human by orthology)
Evidence: text mining, prediction, high-throughput screens or automatic expansion of pathway diagrams; not curated as such by hand
Identifier: P34152
Protein name: Focal adhesion kinase 1

Text-mined or predicted regulation:
- F2 (Prothrombin) acts on Ptk2 [BEL-Large-Corpus, REACH, Sparser; PMID 18973762, 19917775, 21640127, 29969688]
- Tgfb1 (Transforming growth factor beta-1 proprotein) acts on Ptk2 [BEL-Large-Corpus, REACH, Sparser; PMID 18353785, 21829547, 24121667, 25337707]
- Agt acts on Ptk2 [REACH, Sparser; PMID 17240116, 20705914, 21852560]
- Hrg acts on Ptk2 [REACH, Sparser; PMID 11807823, 12753909, 16275754]
- Angpt2 (Angiopoietin-2) acts on Ptk2 [REACH, Sparser; PMID 25371820, 27941161]
- Brs3 (Bombesin receptor subtype-3) acts on Ptk2 [Sparser; PMID 11279163, 30134553]
- Cnr1 (Cannabinoid receptor 1) acts on Ptk2 [REACH; PMID 19356123, 26529026]
- Cthrc1 (Collagen triple helix repeat-containing protein 1) acts on Ptk2 [REACH, Sparser; PMID 29021002, 32848510]
- Dgka (Diacylglycerol kinase alpha) acts on Ptk2 [REACH; PMID 33532186, 35131384]
- Igf1 (Insulin-like growth factor 1) acts on Ptk2 [REACH, Sparser; PMID 15694384, 20230795]
- Lep (Leptin) acts on Ptk2 [REACH, Sparser; PMID 19910644, 31671408]
- Lox (Protein-lysine 6-oxidase) acts on Ptk2 [REACH; PMID 24045659, 33562737]
- Mbtps1 (Membrane-bound transcription factor site-1 protease) acts on Ptk2 [Sparser; PMID 21925517, 25862132]
- Acsl4 (Long-chain-fatty-acid--CoA ligase 4) acts on Ptk2 [REACH; PMID 26536660]
- Angpt1 (Angiopoietin-1) acts on Ptk2 [REACH; PMID 15692086]
- Ap5b1 (AP-5 complex subunit beta-1) acts on Ptk2 [REACH; PMID 24899686]
- Arhgap21 acts on Ptk2 [REACH; PMID 19268501]
- Axl (Tyrosine-protein kinase receptor UFO) acts on Ptk2 [REACH, Sparser; PMID 27595981]
- Bgn (Biglycan) acts on Ptk2 [REACH; PMID 24681892]
- Bmp7 (Bone morphogenetic protein 7) acts on Ptk2 [REACH, Sparser; PMID 17478078]
- Bsg (Basigin) acts on Ptk2 [Sparser; PMID 25428919]
- C1galt1 (Glycoprotein-N-acetylgalactosamine 3-beta-galactosyltransferase 1) acts on Ptk2 [REACH; PMID 33420364]
- Ca2 (Carbonic anhydrase 2) acts on Ptk2 [REACH; PMID 14729052]
- Cacybp (Calcyclin-binding protein) acts on Ptk2 [Sparser; PMID 15707572]
- Casp8 (Caspase-8) acts on Ptk2 [REACH; PMID 34367939]
- Ccn2 (CCN family member 2) acts on Ptk2 [REACH; PMID 23274856]
- Ccn4 (CCN family member 4) acts on Ptk2 [REACH; PMID 21453685]
- Cd44 acts on Ptk2 [Sparser; PMID 16293639]
- Cdc42 (Cell division control protein 42 homolog) acts on Ptk2 [REACH; PMID 19595712]
- Chek1 (Serine/threonine-protein kinase Chk1) acts on Ptk2 [Sparser; PMID 29954829]
- Csf1r (Macrophage colony-stimulating factor 1 receptor) acts on Ptk2 [NetworKIN; PMID 17570479]
- Dsp (Desmoplakin) acts on Ptk2 [REACH, Sparser; PMID 28331230]
- Edn1 (Endothelin-1) acts on Ptk2 [Sparser; PMID 24515292]
- Emp2 (Epithelial membrane protein 2) acts on Ptk2 [REACH; PMID 19494199]
- Epha4 (Ephrin type-A receptor 4) acts on Ptk2 [REACH; PMID 22807579]
- F2r (Proteinase-activated receptor 1) acts on Ptk2 [REACH, Sparser; PMID 19917775]
- Fdft1 (Squalene synthase) acts on Ptk2 [Sparser; PMID 15707572]
- Fgf2 (Fibroblast growth factor 2) acts on Ptk2 [REACH; PMID 24521094]
- Fgfr3 acts on Ptk2 [RLIMS-P; PMID 29242050]
- Flna acts on Ptk2 [REACH; PMID 32801764]
- Foxf1 (Forkhead box protein F1) acts on Ptk2 [REACH; PMID 26908052]
- Gdf15 (Growth/differentiation factor 15) acts on Ptk2 [Sparser; PMID 18801360]
- Golga2 acts on Ptk2 [REACH; PMID 21396913]
- Gprc5a acts on Ptk2 [REACH; PMID 27715394]
- Hoxa10 (Homeobox protein Hox-A10) acts on Ptk2 [REACH; PMID 24565841]
- Hrc acts on Ptk2 [REACH; PMID 25762622]
- Hspa5 (Endoplasmic reticulum chaperone BiP) acts on Ptk2 [REACH; PMID 30978349]
- Il2rg (Cytokine receptor common subunit gamma) acts on Ptk2 [REACH, Sparser; PMID 32352989]
- Ism1 acts on Ptk2 [Sparser; PMID 21544092]
- Ism2 acts on Ptk2 [Sparser; PMID 21544092]
- Kank2 (KN motif and ankyrin repeat domain-containing protein 2) acts on Ptk2 [Sparser; PMID 15707572]
- Kng1 (Kininogen-1) acts on Ptk2 [REACH; PMID 15845548]
- Kng2 acts on Ptk2 [REACH; PMID 15845548]
- Lamb1 (Laminin subunit beta-1) acts on Ptk2 [Sparser; PMID 25352829]
- Lamb3 (Laminin subunit beta-3) acts on Ptk2 [Sparser; PMID 25352829]
- Lamc1 acts on Ptk2 [Sparser; PMID 25352829]
- Lamc2 acts on Ptk2 [Sparser; PMID 25352829]
- Lhcgr (Lutropin-choriogonadotropic hormone receptor) acts on Ptk2 [Sparser; PMID 16293639]
- Lims1 acts on Ptk2 [REACH; PMID 23765260]
- Map2k1 (Dual specificity mitogen-activated protein kinase kinase 1) acts on Ptk2 [REACH, Sparser; PMID 26980710]
- Map2k5 (Dual specificity mitogen-activated protein kinase kinase 5) acts on Ptk2 [REACH; PMID 19605361]
- Map3k8 (Mitogen-activated protein kinase kinase kinase 8) acts on Ptk2 [REACH, Sparser; PMID 21868363]
- Mfsd11 (UNC93-like protein MFSD11) acts on Ptk2 [REACH; PMID 19085243]
- Mien1 (Migration and invasion enhancer 1) acts on Ptk2 [REACH; PMID 27462783]
- Mmp14 (Matrix metalloproteinase-14) acts on Ptk2 [REACH; PMID 20471961]
- Mmp1a (Interstitial collagenase A) acts on Ptk2 [REACH, Sparser; PMID 29593542]
- Mmp1b acts on Ptk2 [REACH, Sparser; PMID 29593542]
- Mmp2 (72 kDa type IV collagenase) acts on Ptk2 [REACH; PMID 22914642]
- Mycbp2 (E3 ubiquitin-protein ligase MYCBP2) acts on Ptk2 [REACH; PMID 21709741]
- Myof (Myoferlin) acts on Ptk2 [REACH; PMID 29164766]
- Nectin2 (Nectin-2) acts on Ptk2 [REACH; PMID 22952866]
- Niban2 (Protein Niban 2) acts on Ptk2 [REACH; PMID 30498362]
- Nid1 (Nidogen-1) acts on Ptk2 [REACH; PMID 28416770]
- Numbl (Numb-like protein) acts on Ptk2 [REACH; PMID 23440423]
- Ocln (Occludin) acts on Ptk2 [REACH; PMID 28331230]
- Opn1mw (Medium-wave-sensitive opsin 1) acts on Ptk2 [REACH; PMID 29700289]
- Plaur (Urokinase plasminogen activator surface receptor) acts on Ptk2 [REACH; PMID 12124174]
- Plk1 (Serine/threonine-protein kinase PLK1) acts on Ptk2 [Sparser; PMID 27463806]
- Postn (Periostin) acts on Ptk2 [REACH; PMID 19695571]
- Prkce (Protein kinase C epsilon type) acts on Ptk2 [REACH; PMID 29439667]
- Prkra (Interferon-inducible double-stranded RNA-dependent protein kinase activator A) acts on Ptk2 [REACH; PMID 25609658]
- Prr3 (Proline-rich protein 3) acts on Ptk2 [REACH; PMID 22952866]
- Ptgs2 (Prostaglandin G/H synthase 2) acts on Ptk2 [REACH; PMID 24021281]
- Ptn (Pleiotrophin) acts on Ptk2 [Sparser; PMID 21344482]
- Raf1 (RAF proto-oncogene serine/threonine-protein kinase) acts on Ptk2 [REACH; PMID 20407018]
- Reg1 (Lithostathine-1) acts on Ptk2 [REACH; PMID 19595712]
- S100a6 (Protein S100-A6) acts on Ptk2 [Sparser; PMID 23485561]
- Sfrp4 (Secreted frizzled-related sequence protein 4) acts on Ptk2 [Sparser; PMID 27542621]
- Shh (Sonic hedgehog protein) acts on Ptk2 [REACH; PMID 24533083]
- Slc3a2 (Amino acid transporter heavy chain SLC3A2) acts on Ptk2 [Sparser; PMID 26172215]
- Slc7a5 (Large neutral amino acids transporter small subunit 1) acts on Ptk2 [Sparser; PMID 26172215]
- Sort1 (Sortilin) acts on Ptk2 [REACH; PMID 32526166]
- Spp1 acts on Ptk2 [REACH; PMID 18996613]
- Srpx2 (Sushi repeat-containing protein SRPX2) acts on Ptk2 [REACH; PMID 20964819]
- Tacstd2 (Tumor-associated calcium signal transducer 2) acts on Ptk2 [REACH; PMID 22378065]
- Tgfb2 (Transforming growth factor beta-2 proprotein) acts on Ptk2 [REACH; PMID 21421073]
- Thbd (Thrombomodulin) acts on Ptk2 [REACH; PMID 27602495]
- Thbs1 acts on Ptk2 [REACH, Sparser; PMID 26456697]
- Thsd1 acts on Ptk2 [REACH; PMID 27895300]
- Timp2 acts on Ptk2 [REACH; PMID 26556867]
- Tlr2 acts on Ptk2 [REACH; PMID 21709741]
- Tm7sf2 (Delta(14)-sterol reductase TM7SF2) acts on Ptk2 [REACH; PMID 19379779]
- Tnc (Tenascin) acts on Ptk2 [REACH; PMID 21281808]
- Trib1 (Tribbles homolog 1) acts on Ptk2 [REACH; PMID 28624785]
- Txndc12 (Thioredoxin domain-containing protein 12) acts on Ptk2 [REACH; PMID 25940440]
- Tymp (Thymidine phosphorylase) acts on Ptk2 [Sparser; PMID 29108898]
- Ube2s acts on Ptk2 [REACH; PMID 26245992]
- Ube2s (Ubiquitin-conjugating enzyme E2 S) acts on Ptk2 [REACH; PMID 26245992]
- Uts2 (Urotensin-2) acts on Ptk2 [REACH; PMID 27458154]
- Wfdc2 (WAP four-disulfide core domain protein 2) acts on Ptk2 [REACH, Sparser; PMID 29404274]
- Wnt5a (Protein Wnt-5a) acts on Ptk2 [REACH, Sparser; PMID 32195251]
- Xiap (E3 ubiquitin-protein ligase XIAP) acts on Ptk2 [REACH; PMID 21741394]
- Zc3h12a (Endoribonuclease ZC3H12A) acts on Ptk2 [REACH; PMID 35257717]
- Signalling regulators without a cited paper, each acts on Ptk2: Eno1 [Sparser]; Hmbs [REACH]; Rab37 [REACH, Sparser]
- Tp53 (Cellular tumor antigen p53) induces transcription of Ptk2 [ExTRI, PAZAR, ReMap, DoRothEA confidence B; PMID 17725966, 17999388, 18493017, 20515733, 21071137, 21269258, 21355845, 24809783]
- Klf8 (Krueppel-like factor 8) induces transcription of Ptk2 [ExTRI; PMID 12820964, 16823799, 18353772]
- Ar (Androgen receptor) regulates transcription of Ptk2 [HTRIdb, ReMap, DoRothEA confidence D; PMID 20610535]
- Cebpa (CCAAT/enhancer-binding protein alpha) induces transcription of Ptk2 [GEREDB, PAZAR, ReMap, DoRothEA confidence B; PMID 11429278]
- E2f4 (Transcription factor E2F4) regulates transcription of Ptk2 [HTRIdb, PAZAR, DoRothEA confidence D; PMID 17531812]
- Jun (Transcription factor Jun) induces transcription of Ptk2 [ExTRI, JASPAR, ReMap, DoRothEA confidence C; PMID 15961069]
- Myc (Myc proto-oncogene protein) induces transcription of Ptk2 [ExTRI, ReMap, DoRothEA confidence D; PMID 17327229]
- Ncoa3 induces transcription of Ptk2 [ExTRI, ReMap, DoRothEA confidence D; PMID 18593949]
- Ppard (Peroxisome proliferator-activated receptor delta) represses transcription of Ptk2 [GEREDB; PMID 19224536]
- Smad1 (SMAD family member 1) induces transcription of Ptk2 [ExTRI; PMID 11585340]
- Smad2 (SMAD family member 2) induces transcription of Ptk2 [GEREDB; PMID 18583311]
- Sp1 induces transcription of Ptk2 [ExTRI, ReMap, DoRothEA confidence D; PMID 18353772]
- Transcription factors without a cited paper, each regulates transcription of Ptk2: Ahr, Arid2, Arid3a, Atf3, Atf7, Bach2, Batf, Bcl6, Bmal1, Cebpd, Cebpg, Creb1, Crem, Elf1, Elf3, Eomes, Etv1, Fli1, Fosl1, Fosl2, Foxk2, Foxo1, Gabpa, Gata1, Gata6, Gm28047, Grhl2, Gtf2b, Hif1a, Hinfp, Hmbox1, Hnf1b, Hnf4g, Hoxa9, Hsf1, Ikzf1, Irf2, Junb, Klf9, Lyl1, Mafb, Maff, Mafg, Mafk, Maz, Meis1, Myod1, Neurod1, Nfe2l2, Nfic, Nfkb1, Nfkb2, Nme2, Nr1h2, Nr2f1, Nr2f6, Nr3c1, Nr4a1, Nr5a2, Nrf1, Onecut1, Pax8, Pbx2, Pdx1, Pgr, Pou2f1, Pou4f2, Pou5f1, Prdm1, Rbpj, Rela, Rxra, Setdb1, Smad3, Snai2, Snapc4, Sox2, Sox6, Sox9, Stat5a, Tbp, Tcf7, Tcf7l2, Tead4, Terf2, Tfap4, Tp63, Twist1, Usf1, Vdr, Zeb2, Zfp217, Zfp273, Zfp457, Zfp58, Zfp595, Zfp708, Zfp738, Zfp85, Zhx1, Znf143, Znf728 [ReMap, DoRothEA confidence D]; Arnt, Atf2, Clock, Erg, Foxp1, Mef2a, Ncoa1, Ncoa2, Nr2f2, Yy1 [ARACNe-GTEx, ReMap, DoRothEA confidence C]; Ctcf, E2f1, Egr1, Prdm14, Stat1 [PAZAR, DoRothEA confidence D]; Ep300 [ENCODE-distal]; Esr1, Ets1, Fos, Foxa1, Gata2, Gata3, Hnf4a, Runx1, Spi1, Tal1, Tfap2c [PAZAR, ReMap, DoRothEA confidence B]; Foxa2, Foxm1, Zfp384 [HOCOMOCO, ReMap, DoRothEA confidence C]; Jund, Meis2, Nfe2, Runx2, Runx3, Sox11 [JASPAR, ReMap, DoRothEA confidence C]; Tcf12 [ARACNe-GTEx, ENCODE-distal, ReMap, DoRothEA confidence C]
- Phosphorylation at Tyr397 by Fn1 [NCI-PID, REACH, Sparser; PMID 12087088, 12515828, 12723983, 17081517, 19568240, 21360640, 21725358, 22952866, 24047237, 28223935, 28361970]; Lyn [NCI-PID; PMID 10753828, 11369622, 12590707, 15728464]; Yes1 [NCI-PID; PMID 10753828, 11369622, 12590707, 15728464]; F2 [BEL-Large-Corpus, REACH, Sparser; PMID 18973762, 19917775, 21640127, 29969688]; Blk [NCI-PID; PMID 10753828, 11369622, 12590707, 15728464]; Lck [NCI-PID; PMID 10753828, 11369622, 12590707, 15728464]; Hck [NCI-PID; PMID 10753828, 11369622, 12590707, 15728464]; Egf [REACH, Sparser; PMID 22766276, 23109808, 33050232]; Ezr [REACH, Sparser; PMID 11468295, 30134553, 31811703]; Itga5 [REACH; PMID 21978545, 26184315, 28117756]; Ptpn11 [REACH, Sparser; PMID 18757826, 23335101]; Lrrk2 [RLIMS-P; PMID 26365310, 27790061]; Agt [REACH, Sparser; PMID 20705914, 21852560]; Sdc4 [NCI-PID, REACH; PMID 12087088, 26160374]; Cthrc1 [REACH, Sparser; PMID 29021002, 32848510]; Cnr1 [REACH; PMID 19356123, 26529026]; Lox [REACH; PMID 24045659, 33562737]; Igf1 [REACH, Sparser; PMID 15694384, 20230795]; Cav1 [REACH; PMID 26189182, 29502342]; Lep [REACH, Sparser; PMID 19910644, 31671408]; Dgka [REACH; PMID 33532186, 35131384]; Cdk5 [Sparser; PMID 31910742]; Egfr [REACH; PMID 27638858]; Insr [KEA; PMID 17570479]; Mapk1 [REACH; PMID 19595712]; Rhoa [NCI-PID; PMID 12087088]; Rac2 [Sparser; PMID 21660950]; Thbd [REACH; PMID 27602495]; Actn1 [REACH; PMID 17936423]; Csk [Sparser; PMID 21709741]; Brs3 [Sparser; PMID 11279163]; Angpt2 [REACH; PMID 27941161]; Tgfb1 [BEL-Large-Corpus; PMID 18353785]; Emp2 [REACH; PMID 19494199]; Git1 [REACH; PMID 24608434]; Hrg [REACH; PMID 12753909]; Tnc [REACH; PMID 21281808]; Zc3h12a [REACH; PMID 35257717]; Trib1 [REACH; PMID 28624785]; Niban2 [REACH; PMID 30498362]; C1galt1 [REACH; PMID 33420364]; Gper1 [REACH; PMID 30728047]; Acsl4 [REACH; PMID 26536660]; Gprc5a [REACH; PMID 27715394]; Ncoa3 [REACH, Sparser; PMID 20159552]; Nid1 [REACH; PMID 28416770]; Opn1mw [REACH; PMID 29700289]; Cxcl12 [REACH; PMID 25580125]; F2r [REACH, Sparser; PMID 19917775]; Numbl [REACH; PMID 23440423]; Postn [REACH; PMID 19695571]; Nectin2 [REACH; PMID 22952866]; Prr3 [REACH; PMID 22952866]; Axl [REACH, Sparser; PMID 27595981]; Casp3 [REACH; PMID 25945102]; Map3k8 [REACH, Sparser; PMID 21868363]; Raf1 [REACH; PMID 20407018]; Fgf2 [REACH; PMID 24521094]; Mmp2 [REACH; PMID 22914642]; Txndc12 [REACH; PMID 25940440]; Hgf [REACH, Sparser; PMID 15694384]; Tacstd2 [REACH; PMID 22378065]; Lims1 [REACH; PMID 23765260]; Tlr2 [REACH; PMID 21709741]; Mycbp2 [REACH; PMID 21709741]; Myof [REACH; PMID 29164766]; Tm7sf2 [REACH; PMID 19379779]; Hrc [REACH; PMID 25762622]; Thbs1 [REACH, Sparser; PMID 26456697]; Angpt1 [REACH; PMID 15692086]; Ube2s [REACH; PMID 26245992]; Ube2s [REACH; PMID 26245992]; Cdc42 [REACH; PMID 19595712]; Reg1 [REACH; PMID 19595712]; Ap5b1 [REACH; PMID 24899686]; Sele [REACH; PMID 27220365]; Uts2 [REACH; PMID 27458154]; Spp1 [REACH; PMID 18996613]; Gdnf [REACH; PMID 12837245]; Plaur [REACH; PMID 12124174]; Ccn4 [REACH; PMID 21453685]; Ccn2 [REACH; PMID 23274856]; Tgfb2 [REACH; PMID 21421073]; Il2rg [REACH, Sparser; PMID 32352989]; Flna [REACH; PMID 32801764]; Mfsd11 [REACH; PMID 19085243]; Hspa5 [REACH; PMID 30978349]; Tln1 [REACH; PMID 33883558]; Wnt5a [REACH, Sparser; PMID 32195251]; Wfdc2 [REACH, Sparser; PMID 29404274]; Thsd1 [REACH; PMID 27895300]; Srpx2 [REACH; PMID 20964819]; Mmp1a [REACH, Sparser; PMID 29593542]; Mmp1b [REACH, Sparser; PMID 29593542]; Shh [REACH; PMID 24533083]; Itgb4 [REACH; PMID 24533083]; Slc7a5 [Sparser; PMID 26172215]; Slc3a2 [Sparser; PMID 26172215]; Ism2 [Sparser; PMID 21544092]; Ism1 [Sparser; PMID 21544092]; Lamc2 [Sparser; PMID 25352829]; Lamb3 [Sparser; PMID 25352829]; Lamc1 [Sparser; PMID 25352829]; Lamb1 [Sparser; PMID 25352829]; Sfrp4 [Sparser; PMID 27542621]; S100a6 [Sparser; PMID 23485561]; Ptn [Sparser; PMID 21344482]; Bsg [Sparser; PMID 25428919]; Tymp [Sparser; PMID 29108898]; Pias1 [Sparser; PMID 27237320]; Csf1r [KEA; PMID 17570479]; Pdgfrb [Li2012]; Rab37 [REACH, Sparser]; Eno1 [Sparser]
- Phosphorylation at Tyr407 by Fyn [NCI-PID; PMID 15494732, 15494733, 15494734]; Rhoa [REACH; PMID 30613282]
- Phosphorylation at Tyr428 by Fn1 [NCI-PID, REACH, Sparser; PMID 12087088, 12515828, 12723983, 17081517, 19568240, 21360640, 21725358, 22952866, 24047237, 28223935, 28361970]; Lyn [NCI-PID; PMID 10753828, 11369622, 12590707, 15728464]; Yes1 [NCI-PID; PMID 10753828, 11369622, 12590707, 15728464]; F2 [BEL-Large-Corpus, REACH, Sparser; PMID 18973762, 19917775, 21640127, 29969688]; Blk [NCI-PID; PMID 10753828, 11369622, 12590707, 15728464]; Lck [NCI-PID; PMID 10753828, 11369622, 12590707, 15728464]; Hck [NCI-PID; PMID 10753828, 11369622, 12590707, 15728464]; Egf [REACH, Sparser; PMID 22766276, 23109808, 33050232]; Ezr [REACH, Sparser; PMID 11468295, 30134553, 31811703]; Itga5 [REACH; PMID 21978545, 26184315, 28117756]; Ptpn11 [REACH, Sparser; PMID 18757826, 23335101]; Lrrk2 [RLIMS-P; PMID 26365310, 27790061]; Agt [REACH, Sparser; PMID 20705914, 21852560]; Sdc4 [NCI-PID, REACH; PMID 12087088, 26160374]; Cthrc1 [REACH, Sparser; PMID 29021002, 32848510]; Cnr1 [REACH; PMID 19356123, 26529026]; Lox [REACH; PMID 24045659, 33562737]; Igf1 [REACH, Sparser; PMID 15694384, 20230795]; Cav1 [REACH; PMID 26189182, 29502342]; Lep [REACH, Sparser; PMID 19910644, 31671408]; Dgka [REACH; PMID 33532186, 35131384]; Cdk5 [Sparser; PMID 31910742]; Egfr [REACH; PMID 27638858]; Insr [KEA; PMID 17570479]; Mapk1 [REACH; PMID 19595712]; Rhoa [NCI-PID; PMID 12087088]; Rac2 [Sparser; PMID 21660950]; Thbd [REACH; PMID 27602495]; Actn1 [REACH; PMID 17936423]; Csk [Sparser; PMID 21709741]; Brs3 [Sparser; PMID 11279163]; Angpt2 [REACH; PMID 27941161]; Tgfb1 [BEL-Large-Corpus; PMID 18353785]; Emp2 [REACH; PMID 19494199]; Git1 [REACH; PMID 24608434]; Hrg [REACH; PMID 12753909]; Tnc [REACH; PMID 21281808]; Zc3h12a [REACH; PMID 35257717]; Trib1 [REACH; PMID 28624785]; Niban2 [REACH; PMID 30498362]; C1galt1 [REACH; PMID 33420364]; Gper1 [REACH; PMID 30728047]; Acsl4 [REACH; PMID 26536660]; Gprc5a [REACH; PMID 27715394]; Ncoa3 [REACH, Sparser; PMID 20159552]; Nid1 [REACH; PMID 28416770]; Opn1mw [REACH; PMID 29700289]; Cxcl12 [REACH; PMID 25580125]; F2r [REACH, Sparser; PMID 19917775]; Numbl [REACH; PMID 23440423]; Postn [REACH; PMID 19695571]; Nectin2 [REACH; PMID 22952866]; Prr3 [REACH; PMID 22952866]; Axl [REACH, Sparser; PMID 27595981]; Casp3 [REACH; PMID 25945102]; Map3k8 [REACH, Sparser; PMID 21868363]; Raf1 [REACH; PMID 20407018]; Fgf2 [REACH; PMID 24521094]; Mmp2 [REACH; PMID 22914642]; Txndc12 [REACH; PMID 25940440]; Hgf [REACH, Sparser; PMID 15694384]; Tacstd2 [REACH; PMID 22378065]; Lims1 [REACH; PMID 23765260]; Tlr2 [REACH; PMID 21709741]; Mycbp2 [REACH; PMID 21709741]; Myof [REACH; PMID 29164766]; Tm7sf2 [REACH; PMID 19379779]; Hrc [REACH; PMID 25762622]; Thbs1 [REACH, Sparser; PMID 26456697]; Angpt1 [REACH; PMID 15692086]; Ube2s [REACH; PMID 26245992]; Ube2s [REACH; PMID 26245992]; Cdc42 [REACH; PMID 19595712]; Reg1 [REACH; PMID 19595712]; Ap5b1 [REACH; PMID 24899686]; Sele [REACH; PMID 27220365]; Uts2 [REACH; PMID 27458154]; Spp1 [REACH; PMID 18996613]; Gdnf [REACH; PMID 12837245]; Plaur [REACH; PMID 12124174]; Ccn4 [REACH; PMID 21453685]; Ccn2 [REACH; PMID 23274856]; Tgfb2 [REACH; PMID 21421073]; Il2rg [REACH, Sparser; PMID 32352989]; Flna [REACH; PMID 32801764]; Mfsd11 [REACH; PMID 19085243]; Hspa5 [REACH; PMID 30978349]; Tln1 [REACH; PMID 33883558]; Wnt5a [REACH, Sparser; PMID 32195251]; Wfdc2 [REACH, Sparser; PMID 29404274]; Thsd1 [REACH; PMID 27895300]; Srpx2 [REACH; PMID 20964819]; Mmp1a [REACH, Sparser; PMID 29593542]; Mmp1b [REACH, Sparser; PMID 29593542]; Shh [REACH; PMID 24533083]; Itgb4 [REACH; PMID 24533083]; Slc7a5 [Sparser; PMID 26172215]; Slc3a2 [Sparser; PMID 26172215]; Ism2 [Sparser; PMID 21544092]; Ism1 [Sparser; PMID 21544092]; Lamc2 [Sparser; PMID 25352829]; Lamb3 [Sparser; PMID 25352829]; Lamc1 [Sparser; PMID 25352829]; Lamb1 [Sparser; PMID 25352829]; Sfrp4 [Sparser; PMID 27542621]; S100a6 [Sparser; PMID 23485561]; Ptn [Sparser; PMID 21344482]; Bsg [Sparser; PMID 25428919]; Tymp [Sparser; PMID 29108898]; Pias1 [Sparser; PMID 27237320]; Csf1r [KEA; PMID 17570479]; Pdgfrb [Li2012]; Rab37 [REACH, Sparser]; Eno1 [Sparser]
- Phosphorylation at Tyr438 by Fyn [NCI-PID; PMID 15494732, 15494733, 15494734]; Rhoa [REACH; PMID 30613282]
- Phosphorylation at Tyr576 by F2 [BEL-Large-Corpus, REACH, Sparser; PMID 18973762, 19917775, 21640127, 29969688]; Fyn [NCI-PID; PMID 15494732, 15494733, 15494734]; Rhoa [NCI-PID; PMID 10208419, 15657578, 16153436]; Mbtps1 [Sparser; PMID 21925517, 25862132]; Egfr [BEL-Large-Corpus; PMID 15951569]; Ptk6 [REACH; PMID 33391524]; Rac2 [BEL-Large-Corpus; PMID 17088251]; Foxf1 [REACH; PMID 26908052]; Ocln [REACH; PMID 28331230]; Dsp [REACH, Sparser; PMID 28331230]; Xiap [REACH; PMID 21741394]; Efna1 [REACH, Sparser; PMID 20130824]; Thbd [REACH; PMID 27602495]; Actn1 [REACH; PMID 17936423]; Mmp14 [REACH; PMID 20471961]; Casp8 [REACH; PMID 34367939]; Fgfr3 [RLIMS-P; PMID 29242050]; Lhcgr [Sparser; PMID 16293639]; Cd44 [Sparser; PMID 16293639]; Csk [Sparser; PMID 27803182]; Fdft1 [Sparser; PMID 15707572]; Cacybp [Sparser; PMID 15707572]; Kank2 [Sparser; PMID 15707572]
- Phosphorylation at Tyr577 by Fyn [NCI-PID; PMID 15494732, 15494733, 15494734]; Ptk2b [REACH; PMID 11420674]; Ptk6 [REACH; PMID 33391524]; Casp8 [REACH; PMID 34367939]; Csk [Sparser; PMID 27803182]; Brs3 [Sparser; PMID 11279163]; Tgfb1 [REACH, Sparser; PMID 21829547]; Hrg [REACH; PMID 11807823]; Prkce [REACH; PMID 29439667]; Ca2 [REACH; PMID 14729052]; Acp1 [REACH; PMID 25781955]
- Phosphorylation at Tyr607 by F2 [BEL-Large-Corpus, REACH, Sparser; PMID 18973762, 19917775, 21640127, 29969688]; Fyn [NCI-PID; PMID 15494732, 15494733, 15494734]; Rhoa [NCI-PID; PMID 10208419, 15657578, 16153436]; Mbtps1 [Sparser; PMID 21925517, 25862132]; Egfr [BEL-Large-Corpus; PMID 15951569]; Ptk6 [REACH; PMID 33391524]; Rac2 [BEL-Large-Corpus; PMID 17088251]; Foxf1 [REACH; PMID 26908052]; Ocln [REACH; PMID 28331230]; Dsp [REACH, Sparser; PMID 28331230]; Xiap [REACH; PMID 21741394]; Efna1 [REACH, Sparser; PMID 20130824]; Thbd [REACH; PMID 27602495]; Actn1 [REACH; PMID 17936423]; Mmp14 [REACH; PMID 20471961]; Casp8 [REACH; PMID 34367939]; Fgfr3 [RLIMS-P; PMID 29242050]; Lhcgr [Sparser; PMID 16293639]; Cd44 [Sparser; PMID 16293639]; Csk [Sparser; PMID 27803182]; Fdft1 [Sparser; PMID 15707572]; Cacybp [Sparser; PMID 15707572]; Kank2 [Sparser; PMID 15707572]
- Phosphorylation at Tyr608 by Fyn [NCI-PID; PMID 15494732, 15494733, 15494734]; Ptk2b [REACH; PMID 11420674]; Ptk6 [REACH; PMID 33391524]; Casp8 [REACH; PMID 34367939]; Csk [Sparser; PMID 27803182]; Brs3 [Sparser; PMID 11279163]; Tgfb1 [REACH, Sparser; PMID 21829547]; Hrg [REACH; PMID 11807823]; Prkce [REACH; PMID 29439667]; Ca2 [REACH; PMID 14729052]; Acp1 [REACH; PMID 25781955]
- Phosphorylation at Ser722 by Ptk2 [REACH; PMID 24021281]; Ocln [REACH; PMID 28331230]; Dsp [REACH, Sparser; PMID 28331230]; Hgf [BEL-Large-Corpus; PMID 17667909]; Gsk3b [REACH; PMID 24021281]; Ctnnb1 [REACH; PMID 24021281]; Ptgs2 [REACH; PMID 24021281]
- Phosphorylation at Ser732 by Ptk2 [RLIMS-P; PMID 24091658]; Tgfb1 [REACH, Sparser; PMID 24121667]; Prkra [REACH; PMID 25609658]; Plk1 [Sparser; PMID 27463806]
- Phosphorylation at Ser753 by Ptk2 [REACH; PMID 24021281]; Ocln [REACH; PMID 28331230]; Dsp [REACH, Sparser; PMID 28331230]; Hgf [BEL-Large-Corpus; PMID 17667909]; Gsk3b [REACH; PMID 24021281]; Ctnnb1 [REACH; PMID 24021281]; Ptgs2 [REACH; PMID 24021281]
- Phosphorylation at Ser763 by Ptk2 [RLIMS-P; PMID 24091658]; Tgfb1 [REACH, Sparser; PMID 24121667]; Prkra [REACH; PMID 25609658]; Plk1 [Sparser; PMID 27463806]
- Phosphorylation at Ser843 by Agt [REACH, Sparser; PMID 17240116]; Kng2 [REACH; PMID 15845548]; Kng1 [REACH; PMID 15845548]
- Phosphorylation at Tyr861 by Fyn [NCI-PID, REACH, Sparser; PMID 15494732, 15494733, 15494734, 20151426, 30108487]; Erbb2 [REACH; PMID 12753909, 15743500, 19617202, 20201928, 27939360]; Rhoa [NCI-PID; PMID 10208419, 15657578, 16153436]; Hrg [REACH, Sparser; PMID 12753909, 16275754]; Nrg1 [REACH, Sparser; PMID 12753909, 18801360]; Efna1 [REACH; PMID 19890008]; Agt [REACH, Sparser; PMID 21852560]; Tgfb1 [REACH, Sparser; PMID 21829547]; Emp2 [REACH; PMID 19494199]; Map2k5 [REACH; PMID 19605361]; Itgb5 [REACH; PMID 22824793]; Bcar1 [REACH; PMID 30866434]; Epha4 [REACH; PMID 22807579]; Git1 [REACH; PMID 24608434]; Nedd9 [REACH, Sparser; PMID 25817040]; Tnc [REACH; PMID 21281808]; Golga2 [REACH; PMID 21396913]; Cttn [REACH; PMID 30285892]; Zc3h12a [REACH; PMID 35257717]; Fn1 [REACH, Sparser; PMID 19568240]; Gdf15 [Sparser; PMID 18801360]
- Phosphorylation at Ser874 by Agt [REACH, Sparser; PMID 17240116]; Kng2 [REACH; PMID 15845548]; Kng1 [REACH; PMID 15845548]
- Phosphorylation at Tyr892 by Fyn [NCI-PID, REACH, Sparser; PMID 15494732, 15494733, 15494734, 20151426, 30108487]; Erbb2 [REACH; PMID 12753909, 15743500, 19617202, 20201928, 27939360]; Rhoa [NCI-PID; PMID 10208419, 15657578, 16153436]; Hrg [REACH, Sparser; PMID 12753909, 16275754]; Nrg1 [REACH, Sparser; PMID 12753909, 18801360]; Efna1 [REACH; PMID 19890008]; Agt [REACH, Sparser; PMID 21852560]; Tgfb1 [REACH, Sparser; PMID 21829547]; Emp2 [REACH; PMID 19494199]; Map2k5 [REACH; PMID 19605361]; Itgb5 [REACH; PMID 22824793]; Bcar1 [REACH; PMID 30866434]; Epha4 [REACH; PMID 22807579]; Git1 [REACH; PMID 24608434]; Nedd9 [REACH, Sparser; PMID 25817040]; Tnc [REACH; PMID 21281808]; Golga2 [REACH; PMID 21396913]; Cttn [REACH; PMID 30285892]; Zc3h12a [REACH; PMID 35257717]; Fn1 [REACH, Sparser; PMID 19568240]; Gdf15 [Sparser; PMID 18801360]
- Phosphorylation at Ser910 by Egf [REACH, Sparser; PMID 12692126, 17240116, 17336041]; Ptk2 [RLIMS-P; PMID 15845548]; Src [Sparser; PMID 27542844]; Met [REACH; PMID 22188814]; Map2k1 [REACH, Sparser; PMID 26980710]; Pak1 [REACH; PMID 20811717]; Agt [REACH, Sparser; PMID 17240116]; Edn1 [Sparser; PMID 24515292]; Brs3 [Sparser; PMID 30134553]; Angpt2 [Sparser; PMID 25371820]
- Phosphorylation at Ser913 by Egf [REACH, Sparser; PMID 12692126, 17240116, 17336041]; Ptk2 [RLIMS-P; PMID 15845548]; Src [Sparser; PMID 27542844]; Met [REACH; PMID 22188814]; Mapk1 [Sparser; PMID 27542844]; Map2k1 [REACH, Sparser; PMID 26980710]; Pak1 [REACH; PMID 20811717]; Agt [REACH, Sparser; PMID 17240116]; Edn1 [Sparser; PMID 24515292]; Brs3 [Sparser; PMID 30134553]; Angpt2 [Sparser; PMID 25371820]
- Phosphorylation at Tyr925 by Fyn [NCI-PID, REACH, Sparser; PMID 15494732, 15494733, 15494734, 20151426]; Mapk1 [NCI-PID, Sparser; PMID 14636584, 19272169, 27542844]; Rhoa [NCI-PID; PMID 10208419, 15657578, 16153436]; Egf [REACH; PMID 17478078, 20159552, 22974528]; Mapk3 [NCI-PID; PMID 14636584, 19272169]; F2 [BEL-Large-Corpus, Sparser; PMID 18973762, 29969688]; Fn1 [REACH, Sparser; PMID 19568240, 28223935]; Grb2 [RLIMS-P, Sparser; PMID 10354709, 8816475]; Egfr [REACH; PMID 29420611]; Ptk6 [REACH, Sparser; PMID 30926642]; Insr [KEA, Li2012; PMID 17570479]; Csk [REACH; PMID 26556867]; Agt [REACH, Sparser; PMID 21852560]; Tgfb1 [REACH; PMID 25337707]; Map2k5 [REACH; PMID 19605361]; Nedd9 [REACH, Sparser; PMID 25817040]; Tnc [REACH; PMID 21281808]; Cttn [REACH; PMID 30285892]; Epha2 [REACH; PMID 21818544]; Mien1 [REACH; PMID 27462783]; Timp2 [REACH; PMID 26556867]; Melk [REACH; PMID 24885567]; Trib1 [REACH; PMID 28624785]; Niban2 [REACH; PMID 30498362]; Hoxa10 [REACH; PMID 24565841]; Arhgap21 [REACH; PMID 19268501]; Bmp7 [REACH, Sparser; PMID 17478078]; Sort1 [REACH; PMID 32526166]; C1galt1 [REACH; PMID 33420364]; Bgn [REACH; PMID 24681892]; Chek1 [Sparser; PMID 29954829]; Hmbs [REACH]
- Phosphorylation at Ser941 by Egf [REACH, Sparser; PMID 12692126, 17240116, 17336041]; Ptk2 [RLIMS-P; PMID 15845548]; Src [Sparser; PMID 27542844]; Met [REACH; PMID 22188814]; Mapk1 [Sparser; PMID 27542844]; Map2k1 [REACH, Sparser; PMID 26980710]; Pak1 [REACH; PMID 20811717]; Agt [REACH, Sparser; PMID 17240116]; Edn1 [Sparser; PMID 24515292]; Brs3 [Sparser; PMID 30134553]; Angpt2 [Sparser; PMID 25371820]
- Phosphorylation at Tyr956 by Fyn [NCI-PID, REACH, Sparser; PMID 15494732, 15494733, 15494734, 20151426]; Mapk1 [NCI-PID, Sparser; PMID 14636584, 19272169, 27542844]; Rhoa [NCI-PID; PMID 10208419, 15657578, 16153436]; Egf [REACH; PMID 17478078, 20159552, 22974528]; Mapk3 [NCI-PID; PMID 14636584, 19272169]; F2 [BEL-Large-Corpus, Sparser; PMID 18973762, 29969688]; Fn1 [REACH, Sparser; PMID 19568240, 28223935]; Grb2 [RLIMS-P, Sparser; PMID 10354709, 8816475]; Egfr [REACH; PMID 29420611]; Ptk6 [REACH, Sparser; PMID 30926642]; Insr [KEA, Li2012; PMID 17570479]; Csk [REACH; PMID 26556867]; Agt [REACH, Sparser; PMID 21852560]; Tgfb1 [REACH; PMID 25337707]; Map2k5 [REACH; PMID 19605361]; Nedd9 [REACH, Sparser; PMID 25817040]; Tnc [REACH; PMID 21281808]; Cttn [REACH; PMID 30285892]; Epha2 [REACH; PMID 21818544]; Mien1 [REACH; PMID 27462783]; Timp2 [REACH; PMID 26556867]; Melk [REACH; PMID 24885567]; Trib1 [REACH; PMID 28624785]; Niban2 [REACH; PMID 30498362]; Hoxa10 [REACH; PMID 24565841]; Arhgap21 [REACH; PMID 19268501]; Bmp7 [REACH, Sparser; PMID 17478078]; Sort1 [REACH; PMID 32526166]; C1galt1 [REACH; PMID 33420364]; Bgn [REACH; PMID 24681892]; Chek1 [Sparser; PMID 29954829]; Hmbs [REACH]